One subsystem of 7962 (GEMsforTrophicLevels), a genome-scale metabolic model of Cyprinus carpio: 59 reactions and 52 genes.

- CMP-N-acetylneuraminate + l2fn2m2masn => CMP + H+ + keratan sulfate I biosynthesis, precursor 1 in the Golgi apparatus. HMR_7335 (EC 2.4.99.6), encoded by ENSCCRG00000000239 or ENSCCRG00000024944 or ENSCCRG00000027634 or ENSCCRG00000029777 or ENSCCRG00000037479 or ENSCCRG00000042619.
- keratan sulfate I biosynthesis, precursor 1 + UDP-N-acetylglucosamine => H+ + keratan sulfate I biosynthesis, precursor 2 + UDP in the Golgi apparatus. HMR_7336, encoded by ENSCCRG00000015165 or ENSCCRG00000018302 or ENSCCRG00000018482 or ENSCCRG00000019435 or ENSCCRG00000022708 or ENSCCRG00000027190 or ENSCCRG00000027227 or ENSCCRG00000032012 or ENSCCRG00000040563 or ENSCCRG00000042001 or ENSCCRG00000046771 or ENSCCRG00000049655.
- keratan sulfate I biosynthesis, precursor 2 + UDP-galactose => H+ + keratan sulfate I biosynthesis, precursor 3 + UDP in the Golgi apparatus. HMR_7337, encoded by ENSCCRG00000003105 or ENSCCRG00000007980 or ENSCCRG00000009645 or ENSCCRG00000011705 or ENSCCRG00000012722 or ENSCCRG00000014230 or b4galt2 or ENSCCRG00000024314 or ENSCCRG00000028401.
- keratan sulfate I biosynthesis, precursor 3 + UDP-N-acetylglucosamine => H+ + keratan sulfate I biosynthesis, precursor 4 + UDP in the Golgi apparatus. HMR_7338, encoded by ENSCCRG00000015165 or ENSCCRG00000018302 or ENSCCRG00000018482 or ENSCCRG00000019435 or ENSCCRG00000022708 or ENSCCRG00000027190 or ENSCCRG00000027227 or ENSCCRG00000032012 or ENSCCRG00000040563 or ENSCCRG00000042001 or ENSCCRG00000046771 or ENSCCRG00000049655.
- keratan sulfate I biosynthesis, precursor 4 + PAPS => H+ + keratan sulfate I biosynthesis, precursor 5 + PAP in the Golgi apparatus. HMR_7339 (EC 2.8.2.-), encoded by ENSCCRG00000005905 or ENSCCRG00000011513 or ENSCCRG00000036952.
- keratan sulfate I biosynthesis, precursor 5 + UDP-galactose => H+ + keratan sulfate I biosynthesis, precursor 6 + UDP in the Golgi apparatus. HMR_7340, encoded by ENSCCRG00000003105 or ENSCCRG00000007980 or ENSCCRG00000009645 or ENSCCRG00000011705 or ENSCCRG00000012722 or ENSCCRG00000014230 or b4galt2 or ENSCCRG00000024314 or ENSCCRG00000028401.
- keratan sulfate I biosynthesis, precursor 6 + UDP-N-acetylglucosamine => H+ + keratan sulfate I biosynthesis, precursor 7 + UDP in the Golgi apparatus. HMR_7341, encoded by ENSCCRG00000015165 or ENSCCRG00000018302 or ENSCCRG00000018482 or ENSCCRG00000019435 or ENSCCRG00000022708 or ENSCCRG00000027190 or ENSCCRG00000027227 or ENSCCRG00000032012 or ENSCCRG00000040563 or ENSCCRG00000042001 or ENSCCRG00000046771 or ENSCCRG00000049655.
- keratan sulfate I biosynthesis, precursor 7 + PAPS => H+ + keratan sulfate I biosynthesis, precursor 8 + PAP in the Golgi apparatus. HMR_7342 (EC 2.8.2.-), encoded by ENSCCRG00000005905 or ENSCCRG00000011513 or ENSCCRG00000036952.
- keratan sulfate I biosynthesis, precursor 8 + UDP-galactose => H+ + keratan sulfate I biosynthesis, precursor 9 + UDP in the Golgi apparatus. HMR_7343, encoded by ENSCCRG00000003105 or ENSCCRG00000007980 or ENSCCRG00000009645 or ENSCCRG00000011705 or ENSCCRG00000012722 or ENSCCRG00000014230 or b4galt2 or ENSCCRG00000024314 or ENSCCRG00000028401.
- keratan sulfate I biosynthesis, precursor 9 + UDP-N-acetylglucosamine => H+ + keratan sulfate I biosynthesis, precursor 10 + UDP in the Golgi apparatus. HMR_7344, encoded by ENSCCRG00000015165 or ENSCCRG00000018302 or ENSCCRG00000018482 or ENSCCRG00000019435 or ENSCCRG00000022708 or ENSCCRG00000027190 or ENSCCRG00000027227 or ENSCCRG00000032012 or ENSCCRG00000040563 or ENSCCRG00000042001 or ENSCCRG00000046771 or ENSCCRG00000049655.
- keratan sulfate I biosynthesis, precursor 10 + PAPS => H+ + keratan sulfate I biosynthesis, precursor 11 + PAP in the Golgi apparatus. HMR_7345 (EC 2.8.2.-), encoded by ENSCCRG00000005905 or ENSCCRG00000011513 or ENSCCRG00000036952.
- keratan sulfate I biosynthesis, precursor 11 + UDP-galactose => H+ + keratan sulfate I biosynthesis, precursor 12 + UDP in the Golgi apparatus. HMR_7346, encoded by ENSCCRG00000003105 or ENSCCRG00000007980 or ENSCCRG00000009645 or ENSCCRG00000011705 or ENSCCRG00000012722 or ENSCCRG00000014230 or b4galt2 or ENSCCRG00000024314 or ENSCCRG00000028401.
- keratan sulfate I biosynthesis, precursor 12 + UDP-N-acetylglucosamine => H+ + keratan sulfate I biosynthesis, precursor 13 + UDP in the Golgi apparatus. HMR_7347, encoded by ENSCCRG00000015165 or ENSCCRG00000018302 or ENSCCRG00000018482 or ENSCCRG00000019435 or ENSCCRG00000022708 or ENSCCRG00000027190 or ENSCCRG00000027227 or ENSCCRG00000032012 or ENSCCRG00000040563 or ENSCCRG00000042001 or ENSCCRG00000046771 or ENSCCRG00000049655.
- keratan sulfate I biosynthesis, precursor 13 + PAPS => H+ + keratan sulfate I biosynthesis, precursor 14 + PAP in the Golgi apparatus. HMR_7348 (EC 2.8.2.-), encoded by ENSCCRG00000005905 or ENSCCRG00000011513 or ENSCCRG00000036952.
- keratan sulfate I biosynthesis, precursor 14 + UDP-galactose => H+ + keratan sulfate I biosynthesis, precursor 15 + UDP in the Golgi apparatus. HMR_7349, encoded by ENSCCRG00000003105 or ENSCCRG00000007980 or ENSCCRG00000009645 or ENSCCRG00000011705 or ENSCCRG00000012722 or ENSCCRG00000014230 or b4galt2 or ENSCCRG00000024314 or ENSCCRG00000028401.
- keratan sulfate I biosynthesis, precursor 15 + UDP-N-acetylglucosamine => H+ + keratan sulfate I biosynthesis, precursor 16 + UDP in the Golgi apparatus. HMR_7350, encoded by ENSCCRG00000015165 or ENSCCRG00000018302 or ENSCCRG00000018482 or ENSCCRG00000019435 or ENSCCRG00000022708 or ENSCCRG00000027190 or ENSCCRG00000027227 or ENSCCRG00000032012 or ENSCCRG00000040563 or ENSCCRG00000042001 or ENSCCRG00000046771 or ENSCCRG00000049655.
- keratan sulfate I biosynthesis, precursor 16 + PAPS => H+ + keratan sulfate I biosynthesis, precursor 17 + PAP in the Golgi apparatus. HMR_7351 (EC 2.8.2.-), encoded by ENSCCRG00000005905 or ENSCCRG00000011513 or ENSCCRG00000036952.
- keratan sulfate I biosynthesis, precursor 17 + UDP-galactose => H+ + keratan sulfate I biosynthesis, precursor 18 + UDP in the Golgi apparatus. HMR_7352, encoded by ENSCCRG00000003105 or ENSCCRG00000007980 or ENSCCRG00000009645 or ENSCCRG00000011705 or ENSCCRG00000012722 or ENSCCRG00000014230 or b4galt2 or ENSCCRG00000024314 or ENSCCRG00000028401.
- keratan sulfate I biosynthesis, precursor 18 + UDP-N-acetylglucosamine => H+ + keratan sulfate I biosynthesis, precursor 19 + UDP in the Golgi apparatus. HMR_7353, encoded by ENSCCRG00000015165 or ENSCCRG00000018302 or ENSCCRG00000018482 or ENSCCRG00000019435 or ENSCCRG00000022708 or ENSCCRG00000027190 or ENSCCRG00000027227 or ENSCCRG00000032012 or ENSCCRG00000040563 or ENSCCRG00000042001 or ENSCCRG00000046771 or ENSCCRG00000049655.
- keratan sulfate I biosynthesis, precursor 19 + PAPS => H+ + keratan sulfate I biosynthesis, precursor 20 + PAP in the Golgi apparatus. HMR_7354 (EC 2.8.2.-), encoded by ENSCCRG00000005905 or ENSCCRG00000011513 or ENSCCRG00000036952.
- keratan sulfate I biosynthesis, precursor 20 + UDP-galactose => H+ + keratan sulfate I biosynthesis, precursor 21 + UDP in the Golgi apparatus. HMR_7355, encoded by ENSCCRG00000003105 or ENSCCRG00000007980 or ENSCCRG00000009645 or ENSCCRG00000011705 or ENSCCRG00000012722 or ENSCCRG00000014230 or b4galt2 or ENSCCRG00000024314 or ENSCCRG00000028401.
- keratan sulfate I biosynthesis, precursor 21 + UDP-N-acetylglucosamine => H+ + keratan sulfate I biosynthesis, precursor 22 + UDP in the Golgi apparatus. HMR_7356, encoded by ENSCCRG00000015165 or ENSCCRG00000018302 or ENSCCRG00000018482 or ENSCCRG00000019435 or ENSCCRG00000022708 or ENSCCRG00000027190 or ENSCCRG00000027227 or ENSCCRG00000032012 or ENSCCRG00000040563 or ENSCCRG00000042001 or ENSCCRG00000046771 or ENSCCRG00000049655.
- keratan sulfate I biosynthesis, precursor 22 + PAPS => H+ + keratan sulfate I biosynthesis, precursor 23 + PAP in the Golgi apparatus. HMR_7357 (EC 2.8.2.-), encoded by ENSCCRG00000005905 or ENSCCRG00000011513 or ENSCCRG00000036952.
- keratan sulfate I biosynthesis, precursor 23 + UDP-galactose => H+ + keratan sulfate I biosynthesis, precursor 24 + UDP in the Golgi apparatus. HMR_7358, encoded by ENSCCRG00000003105 or ENSCCRG00000007980 or ENSCCRG00000009645 or ENSCCRG00000011705 or ENSCCRG00000012722 or ENSCCRG00000014230 or b4galt2 or ENSCCRG00000024314 or ENSCCRG00000028401.
- keratan sulfate I biosynthesis, precursor 24 + UDP-N-acetylglucosamine => H+ + keratan sulfate I biosynthesis, precursor 25 + UDP in the Golgi apparatus. HMR_7359, encoded by ENSCCRG00000015165 or ENSCCRG00000018302 or ENSCCRG00000018482 or ENSCCRG00000019435 or ENSCCRG00000022708 or ENSCCRG00000027190 or ENSCCRG00000027227 or ENSCCRG00000032012 or ENSCCRG00000040563 or ENSCCRG00000042001 or ENSCCRG00000046771 or ENSCCRG00000049655.
- keratan sulfate I biosynthesis, precursor 25 + PAPS => H+ + keratan sulfate I biosynthesis, precursor 26 + PAP in the Golgi apparatus. HMR_7360 (EC 2.8.2.-), encoded by ENSCCRG00000005905 or ENSCCRG00000011513 or ENSCCRG00000036952.
- keratan sulfate I biosynthesis, precursor 26 + UDP-galactose => H+ + keratan sulfate I biosynthesis, precursor 27 + UDP in the Golgi apparatus. HMR_7361, encoded by ENSCCRG00000003105 or ENSCCRG00000007980 or ENSCCRG00000009645 or ENSCCRG00000011705 or ENSCCRG00000012722 or ENSCCRG00000014230 or b4galt2 or ENSCCRG00000024314 or ENSCCRG00000028401.
- keratan sulfate I biosynthesis, precursor 27 + UDP-N-acetylglucosamine => H+ + keratan sulfate I biosynthesis, precursor 28 + UDP in the Golgi apparatus. HMR_7362, encoded by ENSCCRG00000015165 or ENSCCRG00000018302 or ENSCCRG00000018482 or ENSCCRG00000019435 or ENSCCRG00000022708 or ENSCCRG00000027190 or ENSCCRG00000027227 or ENSCCRG00000032012 or ENSCCRG00000040563 or ENSCCRG00000042001 or ENSCCRG00000046771 or ENSCCRG00000049655.
- keratan sulfate I biosynthesis, precursor 28 + PAPS => H+ + keratan sulfate I biosynthesis, precursor 29 + PAP in the Golgi apparatus. HMR_7363 (EC 2.8.2.-), encoded by ENSCCRG00000005905 or ENSCCRG00000011513 or ENSCCRG00000036952.
- keratan sulfate I biosynthesis, precursor 29 + UDP-galactose => H+ + keratan sulfate I biosynthesis, precursor 30 + UDP in the Golgi apparatus. HMR_7364, encoded by ENSCCRG00000003105 or ENSCCRG00000007980 or ENSCCRG00000009645 or ENSCCRG00000011705 or ENSCCRG00000012722 or ENSCCRG00000014230 or b4galt2 or ENSCCRG00000024314 or ENSCCRG00000028401.
- keratan sulfate I biosynthesis, precursor 30 + UDP-N-acetylglucosamine => H+ + keratan sulfate I biosynthesis, precursor 31 + UDP in the Golgi apparatus. HMR_7365, encoded by ENSCCRG00000015165 or ENSCCRG00000018302 or ENSCCRG00000018482 or ENSCCRG00000019435 or ENSCCRG00000022708 or ENSCCRG00000027190 or ENSCCRG00000027227 or ENSCCRG00000032012 or ENSCCRG00000040563 or ENSCCRG00000042001 or ENSCCRG00000046771 or ENSCCRG00000049655.
- keratan sulfate I biosynthesis, precursor 31 + PAPS => H+ + keratan sulfate I biosynthesis, precursor 32 + PAP in the Golgi apparatus. HMR_7366 (EC 2.8.2.-), encoded by ENSCCRG00000005905 or ENSCCRG00000011513 or ENSCCRG00000036952.
- keratan sulfate I biosynthesis, precursor 32 + UDP-galactose => H+ + keratan sulfate I biosynthesis, precursor 33 + UDP in the Golgi apparatus. HMR_7367, encoded by ENSCCRG00000003105 or ENSCCRG00000007980 or ENSCCRG00000009645 or ENSCCRG00000011705 or ENSCCRG00000012722 or ENSCCRG00000014230 or b4galt2 or ENSCCRG00000024314 or ENSCCRG00000028401.
- keratan sulfate I biosynthesis, precursor 33 + UDP-N-acetylglucosamine => H+ + keratan sulfate I biosynthesis, precursor 34 + UDP in the Golgi apparatus. HMR_7368, encoded by ENSCCRG00000015165 or ENSCCRG00000018302 or ENSCCRG00000018482 or ENSCCRG00000019435 or ENSCCRG00000022708 or ENSCCRG00000027190 or ENSCCRG00000027227 or ENSCCRG00000032012 or ENSCCRG00000040563 or ENSCCRG00000042001 or ENSCCRG00000046771 or ENSCCRG00000049655.
- keratan sulfate I biosynthesis, precursor 34 + PAPS => H+ + keratan sulfate I biosynthesis, precursor 35 + PAP in the Golgi apparatus. HMR_7369 (EC 2.8.2.-), encoded by ENSCCRG00000005905 or ENSCCRG00000011513 or ENSCCRG00000036952.
- keratan sulfate I biosynthesis, precursor 35 + UDP-galactose => H+ + keratan sulfate I biosynthesis, precursor 36 + UDP in the Golgi apparatus. HMR_7370, encoded by ENSCCRG00000003105 or ENSCCRG00000007980 or ENSCCRG00000009645 or ENSCCRG00000011705 or ENSCCRG00000012722 or ENSCCRG00000014230 or b4galt2 or ENSCCRG00000024314 or ENSCCRG00000028401.
- keratan sulfate I biosynthesis, precursor 36 + PAPS => H+ + keratan sulfate I + PAP in the Golgi apparatus. HMR_7371 (EC 2.8.2.17, 2.8.2.21), encoded by ENSCCRG00000000841 or ENSCCRG00000006530 or ENSCCRG00000006542 or ENSCCRG00000011987 or LOC109100805 or ENSCCRG00000013627 or ENSCCRG00000022756 or ENSCCRG00000024856 or ENSCCRG00000027006 or ENSCCRG00000027625 or ENSCCRG00000050250.
- CMP-N-acetylneuraminate + core 2 => CMP + H+ + keratan sulfate II biosynthesis, precursor 1 in the Golgi apparatus. HMR_7442 (EC 2.4.99.4), encoded by ENSCCRG00000004670 or ENSCCRG00000009556 or ENSCCRG00000014824 or ENSCCRG00000014827 or LOC122140611 or ENSCCRG00000027634 or ENSCCRG00000033840 or ENSCCRG00000035652 or ENSCCRG00000037479 or ENSCCRG00000038031 or ENSCCRG00000048012 or ENSCCRG00000050236 or ENSCCRG00000050265.
- keratan sulfate II biosynthesis, precursor 1 + UDP-galactose => H+ + keratan sulfate II biosynthesis, precursor 2 + UDP in the Golgi apparatus. HMR_7443, encoded by ENSCCRG00000003105 or ENSCCRG00000007980 or ENSCCRG00000009645 or ENSCCRG00000011705 or ENSCCRG00000012722 or ENSCCRG00000014230 or b4galt2 or ENSCCRG00000024314 or ENSCCRG00000028401.
- keratan sulfate II biosynthesis, precursor 2 + UDP-N-acetylglucosamine => H+ + keratan sulfate II biosynthesis, precursor 3 + UDP in the Golgi apparatus. HMR_7444, encoded by ENSCCRG00000015165 or ENSCCRG00000018302 or ENSCCRG00000018482 or ENSCCRG00000019435 or ENSCCRG00000022708 or ENSCCRG00000027190 or ENSCCRG00000027227 or ENSCCRG00000032012 or ENSCCRG00000040563 or ENSCCRG00000042001 or ENSCCRG00000046771 or ENSCCRG00000049655.
- keratan sulfate II biosynthesis, precursor 3 + UDP-galactose => H+ + keratan sulfate II biosynthesis, precursor 4 + UDP in the Golgi apparatus. HMR_7445, encoded by ENSCCRG00000003105 or ENSCCRG00000007980 or ENSCCRG00000009645 or ENSCCRG00000011705 or ENSCCRG00000012722 or ENSCCRG00000014230 or b4galt2 or ENSCCRG00000024314 or ENSCCRG00000028401.
- keratan sulfate II biosynthesis, precursor 4 + UDP-N-acetylglucosamine => H+ + keratan sulfate II biosynthesis, precursor 5 + UDP in the Golgi apparatus. HMR_7446, encoded by ENSCCRG00000015165 or ENSCCRG00000018302 or ENSCCRG00000018482 or ENSCCRG00000019435 or ENSCCRG00000022708 or ENSCCRG00000027190 or ENSCCRG00000027227 or ENSCCRG00000032012 or ENSCCRG00000040563 or ENSCCRG00000042001 or ENSCCRG00000046771 or ENSCCRG00000049655.
- keratan sulfate II biosynthesis, precursor 5 + PAPS => H+ + keratan sulfate II biosynthesis, precursor 6 + PAP in the Golgi apparatus. HMR_7447 (EC 2.8.2.-), encoded by ENSCCRG00000005905 or ENSCCRG00000011513 or ENSCCRG00000036952.
- keratan sulfate II biosynthesis, precursor 6 + UDP-galactose => H+ + keratan sulfate II biosynthesis, precursor 7 + UDP in the Golgi apparatus. HMR_7448, encoded by ENSCCRG00000003105 or ENSCCRG00000007980 or ENSCCRG00000009645 or ENSCCRG00000011705 or ENSCCRG00000012722 or ENSCCRG00000014230 or b4galt2 or ENSCCRG00000024314 or ENSCCRG00000028401.
- keratan sulfate II biosynthesis, precursor 7 + UDP-N-acetylglucosamine => H+ + keratan sulfate II biosynthesis, precursor 8 + UDP in the Golgi apparatus. HMR_7449, encoded by ENSCCRG00000015165 or ENSCCRG00000018302 or ENSCCRG00000018482 or ENSCCRG00000019435 or ENSCCRG00000022708 or ENSCCRG00000027190 or ENSCCRG00000027227 or ENSCCRG00000032012 or ENSCCRG00000040563 or ENSCCRG00000042001 or ENSCCRG00000046771 or ENSCCRG00000049655.
- keratan sulfate II biosynthesis, precursor 8 + PAPS => H+ + keratan sulfate II biosynthesis, precursor 9 + PAP in the Golgi apparatus. HMR_7450 (EC 2.8.2.-), encoded by ENSCCRG00000005905 or ENSCCRG00000011513 or ENSCCRG00000036952.
- keratan sulfate II biosynthesis, precursor 9 + UDP-galactose => H+ + keratan sulfate II biosynthesis, precursor 10 + UDP in the Golgi apparatus. HMR_7451, encoded by ENSCCRG00000003105 or ENSCCRG00000007980 or ENSCCRG00000009645 or ENSCCRG00000011705 or ENSCCRG00000012722 or ENSCCRG00000014230 or b4galt2 or ENSCCRG00000024314 or ENSCCRG00000028401.
- keratan sulfate II biosynthesis, precursor 10 + PAPS => H+ + keratan sulfate II (core 2-linked) + PAP in the Golgi apparatus. HMR_7452 (EC 2.8.2.17, 2.8.2.21), encoded by ENSCCRG00000000841 or ENSCCRG00000006530 or ENSCCRG00000006542 or ENSCCRG00000011987 or LOC109100805 or ENSCCRG00000013627 or ENSCCRG00000022756 or ENSCCRG00000024856 or ENSCCRG00000027006 or ENSCCRG00000027625 or ENSCCRG00000050250.
- core 4 + 2 UDP-galactose => 2 H+ + keratan sulfate II (core 4-linked), biosynthesis, precursor 1 + 2 UDP in the Golgi apparatus. HMR_7471, encoded by ENSCCRG00000003105 or ENSCCRG00000007980 or ENSCCRG00000009645 or ENSCCRG00000011705 or ENSCCRG00000012722 or ENSCCRG00000014230 or b4galt2 or ENSCCRG00000024314 or ENSCCRG00000028401.
- CMP-N-acetylneuraminate + keratan sulfate II (core 4-linked), biosynthesis, precursor 1 => CMP + H+ + keratan sulfate II (core 4-linked), biosynthesis, precursor 2 in the Golgi apparatus. HMR_7472 (EC 2.4.99.4), encoded by ENSCCRG00000004670 or ENSCCRG00000009556 or ENSCCRG00000014824 or ENSCCRG00000014827 or LOC122140611 or ENSCCRG00000027634 or ENSCCRG00000033840 or ENSCCRG00000035652 or ENSCCRG00000037479 or ENSCCRG00000038031 or ENSCCRG00000048012 or ENSCCRG00000050236 or ENSCCRG00000050265.
- keratan sulfate II (core 4-linked), biosynthesis, precursor 2 + UDP-N-acetylglucosamine => H+ + keratan sulfate II (core 4-linked), biosynthesis, precursor 3 + UDP in the Golgi apparatus. HMR_7473, encoded by ENSCCRG00000015165 or ENSCCRG00000018302 or ENSCCRG00000018482 or ENSCCRG00000019435 or ENSCCRG00000022708 or ENSCCRG00000027190 or ENSCCRG00000027227 or ENSCCRG00000032012 or ENSCCRG00000040563 or ENSCCRG00000042001 or ENSCCRG00000046771 or ENSCCRG00000049655.
- keratan sulfate II (core 4-linked), biosynthesis, precursor 3 + UDP-galactose => H+ + keratan sulfate II (core 4-linked), biosynthesis, precursor 4 + UDP in the Golgi apparatus. HMR_7474, encoded by ENSCCRG00000003105 or ENSCCRG00000007980 or ENSCCRG00000009645 or ENSCCRG00000011705 or ENSCCRG00000012722 or ENSCCRG00000014230 or b4galt2 or ENSCCRG00000024314 or ENSCCRG00000028401.
- keratan sulfate II (core 4-linked), biosynthesis, precursor 4 + UDP-N-acetylglucosamine => H+ + keratan sulfate II (core 4-linked), biosynthesis, precursor 5 + UDP in the Golgi apparatus. HMR_7475, encoded by ENSCCRG00000015165 or ENSCCRG00000018302 or ENSCCRG00000018482 or ENSCCRG00000019435 or ENSCCRG00000022708 or ENSCCRG00000027190 or ENSCCRG00000027227 or ENSCCRG00000032012 or ENSCCRG00000040563 or ENSCCRG00000042001 or ENSCCRG00000046771 or ENSCCRG00000049655.
- keratan sulfate II (core 4-linked), biosynthesis, precursor 5 + PAPS => H+ + keratan sulfate II (core 4-linked), biosynthesis, precursor 6 + PAP in the Golgi apparatus. HMR_7476 (EC 2.8.2.-), encoded by ENSCCRG00000005905 or ENSCCRG00000011513 or ENSCCRG00000036952.
- keratan sulfate II (core 4-linked), biosynthesis, precursor 6 + UDP-galactose => H+ + keratan sulfate II (core 4-linked), biosynthesis, precursor 7 + UDP in the Golgi apparatus. HMR_7477, encoded by ENSCCRG00000003105 or ENSCCRG00000007980 or ENSCCRG00000009645 or ENSCCRG00000011705 or ENSCCRG00000012722 or ENSCCRG00000014230 or b4galt2 or ENSCCRG00000024314 or ENSCCRG00000028401.
- keratan sulfate II (core 4-linked), biosynthesis, precursor 7 + UDP-N-acetylglucosamine => H+ + keratan sulfate II (core 4-linked), biosynthesis, precursor 8 + UDP in the Golgi apparatus. HMR_7478, encoded by ENSCCRG00000015165 or ENSCCRG00000018302 or ENSCCRG00000018482 or ENSCCRG00000019435 or ENSCCRG00000022708 or ENSCCRG00000027190 or ENSCCRG00000027227 or ENSCCRG00000032012 or ENSCCRG00000040563 or ENSCCRG00000042001 or ENSCCRG00000046771 or ENSCCRG00000049655.
- keratan sulfate II (core 4-linked), biosynthesis, precursor 8 + PAPS => H+ + keratan sulfate II (core 4-linked), biosynthesis, precursor 9 + PAP in the Golgi apparatus. HMR_7479 (EC 2.8.2.-), encoded by ENSCCRG00000005905 or ENSCCRG00000011513 or ENSCCRG00000036952.
- keratan sulfate II (core 4-linked), biosynthesis, precursor 9 + UDP-galactose => H+ + keratan sulfate II (core 4-linked), biosynthesis, precursor 10 + UDP in the Golgi apparatus. HMR_7480, encoded by ENSCCRG00000003105 or ENSCCRG00000007980 or ENSCCRG00000009645 or ENSCCRG00000011705 or ENSCCRG00000012722 or ENSCCRG00000014230 or b4galt2 or ENSCCRG00000024314 or ENSCCRG00000028401.
- keratan sulfate II (core 4-linked), biosynthesis, precursor 10 + PAPS => H+ + keratan sulfate II (core 4-linked) + PAP in the Golgi apparatus. HMR_7481 (EC 2.8.2.17, 2.8.2.21), encoded by ENSCCRG00000000841 or ENSCCRG00000006530 or ENSCCRG00000006542 or ENSCCRG00000011987 or LOC109100805 or ENSCCRG00000013627 or ENSCCRG00000022756 or ENSCCRG00000024856 or ENSCCRG00000027006 or ENSCCRG00000027625 or ENSCCRG00000050250.

Subsystem: Keratan sulfate biosynthesis